Pathway: Fatty acid degradation - Mycolicibacillus koreensis
KEGG pathway mkr00071
Organism: Mycolicibacillus koreensis (Prokaryotes > Bacteria > Actinomycetota > Mycolicibacillus)
Projected from a reference pathway through KEGG orthologs, so not all of it need apply to this organism.
Class: Metabolism > Lipid metabolism

beta-Oxidation (module M00087, complete in this genome):
(1) Palmitoyl-CoA => trans-Hexadec-2-enoyl-CoA. Palmitoyl-CoA + FAD <=> trans-Hexadec-2-enoyl-CoA + FADH2 (R01279, EC 1.3.3.6, 1.3.8.7, 1.3.8.8). Catalysed by acyl-CoA oxidase: MKOR_04140; acyl-CoA dehydrogenase: MKOR_00160, acd_1 (MKOR_04990), MKOR_06200, MKOR_18950, MKOR_19020, acd_2 (MKOR_20330), fadE2 (MKOR_29540), MKOR_33530, MKOR_36530, fadE13 (MKOR_39140), MKOR_40670; long-chain-acyl-CoA dehydrogenase: MKOR_06160, fadE20 (MKOR_15380).
(2) trans-Hexadec-2-enoyl-CoA <=> (S)-3-Hydroxyhexadecanoyl-CoA. (S)-3-Hydroxyhexadecanoyl-CoA <=> trans-Hexadec-2-enoyl-CoA + H2O (R04738, EC 4.2.1.17). Catalysed by enoyl-CoA hydratase: MKOR_10200, echA17 (MKOR_18100), echA8 (MKOR_40110); 3-hydroxyacyl-CoA dehydrogenase / enoyl-CoA hydratase / 3-hydroxybutyryl-CoA epimerase: MKOR_00130, fadB (MKOR_37930).
(3) (S)-3-Hydroxyhexadecanoyl-CoA <=> 3-Oxopalmitoyl-CoA. (S)-3-Hydroxyhexadecanoyl-CoA + NAD+ <=> 3-Oxopalmitoyl-CoA + NADH + H+ (R04737, EC 1.1.1.35). Catalysed by 3-hydroxyacyl-CoA dehydrogenase / enoyl-CoA hydratase / 3-hydroxybutyryl-CoA epimerase: MKOR_00130, fadB.
(4) 3-Oxopalmitoyl-CoA <=> Tetradecanoyl-CoA + Acetyl-CoA. Tetradecanoyl-CoA + Acetyl-CoA <=> CoA + 3-Oxopalmitoyl-CoA (R03991, EC 2.3.1.16). Catalysed by acetyl-CoA acyltransferase: MKOR_16070, MKOR_28560, fadA6 (MKOR_35510), MKOR_35670, MKOR_40750.
(5) Tetradecanoyl-CoA => trans-Tetradec-2-enoyl-CoA. Tetradecanoyl-CoA + FAD <=> trans-Tetradec-2-enoyl-CoA + FADH2 (R03990, EC 1.3.3.6, 1.3.8.7, 1.3.8.8). Catalysed by acyl-CoA oxidase: MKOR_04140; acyl-CoA dehydrogenase: MKOR_00160, acd_1, MKOR_06200, MKOR_18950, MKOR_19020, acd_2, fadE2, MKOR_33530, MKOR_36530, fadE13, MKOR_40670; long-chain-acyl-CoA dehydrogenase: MKOR_06160, fadE20.
(6) trans-Tetradec-2-enoyl-CoA <=> (S)-3-Hydroxytetradecanoyl-CoA. (S)-3-Hydroxytetradecanoyl-CoA <=> trans-Tetradec-2-enoyl-CoA + H2O (R04740, EC 4.2.1.17). Catalysed by enoyl-CoA hydratase: MKOR_10200, echA17, echA8; 3-hydroxyacyl-CoA dehydrogenase / enoyl-CoA hydratase / 3-hydroxybutyryl-CoA epimerase: MKOR_00130, fadB.
(7) (S)-3-Hydroxytetradecanoyl-CoA <=> 3-Oxotetradecanoyl-CoA. (S)-3-Hydroxytetradecanoyl-CoA + NAD+ <=> 3-Oxotetradecanoyl-CoA + NADH (R04739, EC 1.1.1.35). Catalysed by 3-hydroxyacyl-CoA dehydrogenase / enoyl-CoA hydratase / 3-hydroxybutyryl-CoA epimerase: MKOR_00130, fadB.
(8) 3-Oxotetradecanoyl-CoA <=> Lauroyl-CoA + Acetyl-CoA. Lauroyl-CoA + Acetyl-CoA <=> CoA + 3-Oxotetradecanoyl-CoA (R03858, EC 2.3.1.16). Catalysed by acetyl-CoA acyltransferase: MKOR_16070, MKOR_28560, fadA6, MKOR_35670, MKOR_40750.
(9) Lauroyl-CoA => 2-trans-Dodecenoyl-CoA. Lauroyl-CoA + FAD <=> 2-trans-Dodecenoyl-CoA + FADH2 (R03857, EC 1.3.3.6, 1.3.8.7, 1.3.8.8). Catalysed by acyl-CoA oxidase: MKOR_04140; acyl-CoA dehydrogenase: MKOR_00160, acd_1, MKOR_06200, MKOR_18950, MKOR_19020, acd_2, fadE2, MKOR_33530, MKOR_36530, fadE13, MKOR_40670; long-chain-acyl-CoA dehydrogenase: MKOR_06160, fadE20.
(10) 2-trans-Dodecenoyl-CoA <=> (S)-3-Hydroxydodecanoyl-CoA. (S)-3-Hydroxydodecanoyl-CoA <=> 2-trans-Dodecenoyl-CoA + H2O (R04170, EC 4.2.1.17). Catalysed by enoyl-CoA hydratase: MKOR_10200, echA17, echA8; 3-hydroxyacyl-CoA dehydrogenase / enoyl-CoA hydratase / 3-hydroxybutyryl-CoA epimerase: MKOR_00130, fadB.
(11) (S)-3-Hydroxydodecanoyl-CoA <=> 3-Oxododecanoyl-CoA. (S)-3-Hydroxydodecanoyl-CoA + NAD+ <=> 3-Oxododecanoyl-CoA + NADH + H+ (R04741, EC 1.1.1.35). Catalysed by 3-hydroxyacyl-CoA dehydrogenase / enoyl-CoA hydratase / 3-hydroxybutyryl-CoA epimerase: MKOR_00130, fadB.
(12) 3-Oxododecanoyl-CoA <=> Decanoyl-CoA + Acetyl-CoA. Decanoyl-CoA + Acetyl-CoA <=> CoA + 3-Oxododecanoyl-CoA (R04742, EC 2.3.1.16). Catalysed by acetyl-CoA acyltransferase: MKOR_16070, MKOR_28560, fadA6, MKOR_35670, MKOR_40750.
(13) Decanoyl-CoA => trans-Dec-2-enoyl-CoA. Decanoyl-CoA + FAD <=> trans-Dec-2-enoyl-CoA + FADH2 (R04754, EC 1.3.3.6, 1.3.8.7, 1.3.8.8). Catalysed by acyl-CoA oxidase: MKOR_04140; acyl-CoA dehydrogenase: MKOR_00160, acd_1, MKOR_06200, MKOR_18950, MKOR_19020, acd_2, fadE2, MKOR_33530, MKOR_36530, fadE13, MKOR_40670; long-chain-acyl-CoA dehydrogenase: MKOR_06160, fadE20.
(14) trans-Dec-2-enoyl-CoA <=> (S)-Hydroxydecanoyl-CoA. (S)-Hydroxydecanoyl-CoA <=> trans-Dec-2-enoyl-CoA + H2O (R04744, EC 4.2.1.17). Catalysed by enoyl-CoA hydratase: MKOR_10200, echA17, echA8; 3-hydroxyacyl-CoA dehydrogenase / enoyl-CoA hydratase / 3-hydroxybutyryl-CoA epimerase: MKOR_00130, fadB.
(15) (S)-Hydroxydecanoyl-CoA <=> 3-Oxodecanoyl-CoA. Reaction R04743. No gene is listed for this step.
(16) 3-Oxodecanoyl-CoA <=> Octanoyl-CoA + Acetyl-CoA. Octanoyl-CoA + Acetyl-CoA <=> CoA + 3-Oxodecanoyl-CoA (R03778, EC 2.3.1.16). Catalysed by acetyl-CoA acyltransferase: MKOR_16070, MKOR_28560, fadA6, MKOR_35670, MKOR_40750.
(17) Octanoyl-CoA => trans-Oct-2-enoyl-CoA. Octanoyl-CoA + FAD <=> trans-Oct-2-enoyl-CoA + FADH2 (R03777, EC 1.3.3.6, 1.3.8.7, 1.3.8.8). Catalysed by acyl-CoA oxidase: MKOR_04140; acyl-CoA dehydrogenase: MKOR_00160, acd_1, MKOR_06200, MKOR_18950, MKOR_19020, acd_2, fadE2, MKOR_33530, MKOR_36530, fadE13, MKOR_40670; long-chain-acyl-CoA dehydrogenase: MKOR_06160, fadE20.
(18) trans-Oct-2-enoyl-CoA <=> (S)-3-Hydroxyoctanoyl-CoA. (S)-3-Hydroxyoctanoyl-CoA <=> trans-Oct-2-enoyl-CoA + H2O (R04746, EC 4.2.1.17). Catalysed by enoyl-CoA hydratase: MKOR_10200, echA17, echA8; 3-hydroxyacyl-CoA dehydrogenase / enoyl-CoA hydratase / 3-hydroxybutyryl-CoA epimerase: MKOR_00130, fadB.
(19) (S)-3-Hydroxyoctanoyl-CoA <=> 3-Oxooctanoyl-CoA. (S)-3-Hydroxyoctanoyl-CoA + NAD+ <=> 3-Oxooctanoyl-CoA + NADH + H+ (R04745, EC 1.1.1.35). Catalysed by 3-hydroxyacyl-CoA dehydrogenase / enoyl-CoA hydratase / 3-hydroxybutyryl-CoA epimerase: MKOR_00130, fadB.
(20) 3-Oxooctanoyl-CoA <=> Hexanoyl-CoA + Acetyl-CoA. Hexanoyl-CoA + Acetyl-CoA <=> CoA + 3-Oxooctanoyl-CoA (R04747, EC 2.3.1.16). Catalysed by acetyl-CoA acyltransferase: MKOR_16070, MKOR_28560, fadA6, MKOR_35670, MKOR_40750.
(21) Hexanoyl-CoA => trans-Hex-2-enoyl-CoA. Hexanoyl-CoA + FAD <=> trans-Hex-2-enoyl-CoA + FADH2 (R04751, EC 1.3.3.6, 1.3.8.7, 1.3.8.8). Catalysed by acyl-CoA oxidase: MKOR_04140; acyl-CoA dehydrogenase: MKOR_00160, acd_1, MKOR_06200, MKOR_18950, MKOR_19020, acd_2, fadE2, MKOR_33530, MKOR_36530, fadE13, MKOR_40670; long-chain-acyl-CoA dehydrogenase: MKOR_06160, fadE20.
(22) trans-Hex-2-enoyl-CoA <=> (S)-Hydroxyhexanoyl-CoA. (S)-Hydroxyhexanoyl-CoA <=> trans-Hex-2-enoyl-CoA + H2O (R04749, EC 4.2.1.17). Catalysed by enoyl-CoA hydratase: MKOR_10200, echA17, echA8; 3-hydroxyacyl-CoA dehydrogenase / enoyl-CoA hydratase / 3-hydroxybutyryl-CoA epimerase: MKOR_00130, fadB.
(23) (S)-Hydroxyhexanoyl-CoA <=> 3-Oxohexanoyl-CoA. (S)-Hydroxyhexanoyl-CoA + NAD+ <=> 3-Oxohexanoyl-CoA + NADH + H+ (R04748, EC 1.1.1.35). Catalysed by 3-hydroxyacyl-CoA dehydrogenase / enoyl-CoA hydratase / 3-hydroxybutyryl-CoA epimerase: MKOR_00130, fadB.
(24) 3-Oxohexanoyl-CoA <=> Butanoyl-CoA + Acetyl-CoA. Acetyl-CoA + Butanoyl-CoA <=> CoA + 3-Oxohexanoyl-CoA (R01177, EC 2.3.1.16, 2.3.1.9). Catalysed by acetyl-CoA C-acetyltransferase: fadA (MKOR_00140), MKOR_02490, MKOR_05790, MKOR_07890, MKOR_08510, fadA2 (MKOR_28430), MKOR_35940, MKOR_37920, MKOR_39010, MKOR_40140; acetyl-CoA acyltransferase: MKOR_16070, MKOR_28560, fadA6, MKOR_35670, MKOR_40750.
(25) Butanoyl-CoA => Crotonoyl-CoA. Butanoyl-CoA + FAD <=> FADH2 + Crotonoyl-CoA (R01175, EC 1.3.3.6, 1.3.8.7). Catalysed by acyl-CoA oxidase: MKOR_04140; acyl-CoA dehydrogenase: MKOR_00160, acd_1, MKOR_06200, MKOR_18950, MKOR_19020, acd_2, fadE2, MKOR_33530, MKOR_36530, fadE13, MKOR_40670.
(26) Crotonoyl-CoA <=> (S)-3-Hydroxybutanoyl-CoA. (S)-3-Hydroxybutanoyl-CoA <=> Crotonoyl-CoA + H2O (R03026, EC 4.2.1.17). Catalysed by enoyl-CoA hydratase: MKOR_10200, echA17, echA8; 3-hydroxyacyl-CoA dehydrogenase / enoyl-CoA hydratase / 3-hydroxybutyryl-CoA epimerase: MKOR_00130, fadB.
(27) (S)-3-Hydroxybutanoyl-CoA <=> Acetoacetyl-CoA. (S)-3-Hydroxybutanoyl-CoA + NAD+ <=> Acetoacetyl-CoA + NADH + H+ (R01975, EC 1.1.1.35). Catalysed by 3-hydroxyacyl-CoA dehydrogenase / enoyl-CoA hydratase / 3-hydroxybutyryl-CoA epimerase: MKOR_00130, fadB.
(28) Acetoacetyl-CoA <=> Acetyl-CoA. 2 Acetyl-CoA <=> CoA + Acetoacetyl-CoA (R00238, EC 2.3.1.16, 2.3.1.9). Catalysed by acetyl-CoA C-acetyltransferase: fadA, MKOR_02490, MKOR_05790, MKOR_07890, MKOR_08510, fadA2, MKOR_35940, MKOR_37920, MKOR_39010, MKOR_40140; acetyl-CoA acyltransferase: MKOR_16070, MKOR_28560, fadA6, MKOR_35670, MKOR_40750.

Further reactions:
* Hexadecanoic acid <=> Palmitoyl-CoA. ATP + Hexadecanoic acid + CoA <=> AMP + Palmitoyl-CoA + Diphosphate (R01280, EC 6.2.1.3). Catalysed by long-chain-fatty-acid---CoA ligase: fadD15 (MKOR_05390), fadD (MKOR_21890).
* (S)-3-Hydroxybutanoyl-CoA <=> (R)-3-Hydroxybutanoyl-CoA (R03276, EC 5.1.2.3). Catalysed by 3-hydroxyacyl-CoA dehydrogenase / enoyl-CoA hydratase / 3-hydroxybutyryl-CoA epimerase: MKOR_00130, fadB.
* Glutaryl-CoA => Crotonoyl-CoA. Glutaryl-CoA + FAD <=> FADH2 + Crotonoyl-CoA + CO2 (R02487, EC 1.3.8.6). Catalysed by glutaryl-CoA dehydrogenase: fadE7 (MKOR_26930).
* Primary alcohol <=> Aldehyde. Primary alcohol + NAD+ <=> Aldehyde + NADH + H+ (R00623, EC 1.1.1.1). Catalysed by S-(hydroxymethyl)glutathione dehydrogenase / alcohol dehydrogenase: MKOR_29110, MKOR_36950; alcohol dehydrogenase, propanol-preferring: adhA (MKOR_07930).
* Aldehyde <=> Fatty acid. Aldehyde + NAD+ + H2O <=> Fatty acid + NADH + H+ (R00631, EC 1.2.1.3). Catalysed by aldehyde dehydrogenase (NAD+): MKOR_28660, MKOR_36500, MKOR_37020.
* Fatty acid => omega-Hydroxy fatty acid. Fatty acid + Oxygen + 2 Reduced rubredoxin + 2 H+ <=> omega-Hydroxy fatty acid + 2 Oxidized rubredoxin + H2O (R01347, EC 1.14.15.3). Catalysed by alkane 1-monooxygenase: alkB (MKOR_20120), MKOR_35350.
* Oxidized rubredoxin => Reduced rubredoxin. 2 Reduced rubredoxin + NAD+ + H+ <=> 2 Oxidized rubredoxin + NADH (R02000, EC 1.18.1.3). Catalysed by 3-phenylpropionate/trans-cinnamate dioxygenase ferredoxin reductase component: MKOR_05840, MKOR_07880, MKOR_28250.
* Reduced rubredoxin + Alkane => Primary alcohol + Oxidized rubredoxin. Alkane + 2 Reduced rubredoxin + Oxygen + 2 H+ <=> 2 Oxidized rubredoxin + Primary alcohol + H2O (R02281, EC 1.14.15.3). Catalysed by alkane 1-monooxygenase: alkB, MKOR_35350.

Modules complete in this genome:
* beta-Oxidation, acyl-CoA synthesis (M00086)
* beta-Oxidation (M00087)
